One subsystem of Path2Models BMID000000141656, a genome-scale metabolic model of Thermococcus sp. AM4: 18 reactions and 26 genes.
The model assigns no subsystems; reactions are grouped by the KEGG pathway of their KEGG reaction, so a group may be only a fragment of its pathway. Arrows are two-way because the pipeline did not curate directions.

1. D-fructose-1,6-bisphosphate D-glyceraldehyde-3-phosphate-lyase (glycerone-phosphate-forming), EC 4.1.2.13
   D-fructofuranose 1,6-bisphosphate(4-) ⇌ D-glyceraldehyde 3-phosphate + glycerone phosphate  (intracellular)
   Genes: fbp or fba or MetaCyc_GJBA_1125_MONOMER or MetaCyc_GJBA_1640_MONOMER

2. 2-deoxy-D-ribose-5-phosphate acetaldehyde-lyase (D-glyceraldehyde-3-phosphate-forming), EC 4.1.2.4
   D-glyceraldehyde 3-phosphate + acetaldehyde ⇌ 2-deoxy-D-ribofuranose 5-phosphate(2-)  (intracellular)
   Genes: deoC or MetaCyc_GJBA_1733_MONOMER

3. R02750, EC 2.7.1.15
   H(+) + 2-deoxy-D-ribofuranose 5-phosphate(2-) + ADP ⇌ ATP + Deoxyribose  (intracellular)
   Genes: TAM4_RS08480

4. D-glyceraldehyde 3-phosphate:NADP+ oxidoreductase, EC 1.2.1.9
   H2O + NADP(+) + D-glyceraldehyde 3-phosphate ⇌ 2 H(+) + 3-phospho-D-glycerate + NADPH  (intracellular)
   Genes: gor or aor or TAM4_RS00315 or MetaCyc_GJBA_1022_MONOMER

5. D-Fructose-1,6-bisphosphate 1-phosphohydrolase, EC 3.1.3.11
   H2O + D-fructofuranose 1,6-bisphosphate(4-) ⇌ beta-D-fructofuranose 6-phosphate(2-) + phosphate  (intracellular)
   Genes: fbp or pfkC or TAM4_RS00810 or MetaCyc_GJBA_1675_MONOMER

6. alpha-D-Glucose 6-phosphate ketol-isomerase, EC 5.3.1.9
   beta-D-fructofuranose 6-phosphate(2-) ⇌ alpha-D-glucose 6-phosphate(2-)  (intracellular)
   Genes: pgiA or MetaCyc_GJBA_385_MONOMER

7. alpha-D-Glucose 6-phosphate ketol-isomerase, EC 5.1.3.15, 5.3.1.9
   alpha-D-glucose 6-phosphate(2-) ⇌ beta-D-glucose 6-phosphate(2-)  (intracellular)
   Genes: pgiA

8. ADP:D-fructose-6-phosphate 1-phosphotransferase, EC 2.7.1.146
   H(+) + AMP + D-fructofuranose 1,6-bisphosphate(4-) ⇌ ADP + beta-D-fructofuranose 6-phosphate(2-)  (intracellular)
   Genes: pfkC or TAM4_RS00810 or fbp or MetaCyc_GJBA_838_MONOMER

9. D-arabino-hex-3-ulose-6-phosphate isomerase, EC 5.3.1.27
   beta-D-fructofuranose 6-phosphate(2-) ⇌ D-arabino-hex-3-ulose 6-phosphate(2-)  (intracellular)
   Genes: hxlAB

10. D-arabino-hex-3-ulose-6-phosphate formaldehyde-lyase (D-ribulose-5-phosphate-forming), EC 4.1.2.-, 4.1.2.43
   D-ribulose 5-phosphate(2-) + formaldehyde ⇌ D-arabino-hex-3-ulose 6-phosphate(2-)  (intracellular)
   Genes: hxlAB or MetaCyc_GJBA_1195_MONOMER

11. ATP:D-fructose-6-phosphate 1-phosphotransferase, EC 2.7.1.11
   H(+) + D-fructofuranose 1,6-bisphosphate(4-) + ADP ⇌ ATP + beta-D-fructofuranose 6-phosphate(2-)  (intracellular)
   Genes: fbp or pfkC or TAM4_RS00810

12. ATP:D-ribose-5-phosphate diphosphotransferase, EC 2.7.6.1
   H(+) + AMP + 5-phosphoribosyl diphosphate ⇌ ATP + D-ribose 5-phosphate  (intracellular)
   Genes: TAM4_RS07380 or MetaCyc_GJBA_1476_MONOMER

13. ATP:D-ribose 5-phosphotransferase, EC 2.7.1.15
   H(+) + ADP + D-ribose 5-phosphate ⇌ ATP + beta-D-ribose  (intracellular)
   Genes: TAM4_RS08480

14. D-ribose-5-phosphate aldose-ketose-isomerase, EC 5.3.1.20, 5.3.1.6
   D-ribulose 5-phosphate(2-) ⇌ D-ribose 5-phosphate  (intracellular)
   Genes: rpiA or MetaCyc_GJBA_1404_MONOMER

15. D-Ribose 1,5-phosphomutase, EC 5.4.2.2, 5.4.2.7
   alpha-D-ribose 1-phosphate(2-) ⇌ D-ribose 5-phosphate  (intracellular)
   Genes: glmM

16. ATP:ribose-1,5-bisphosphate phosphotransferase, EC 2.7.4.23
   5-phosphoribosyl diphosphate + ADP ⇌ ATP + alpha-D-ribose 1,5-bisphosphate  (intracellular)

17. ATP:(R)-glycerate 2-phosphotransferase, EC 2.7.1.165, 2.7.1.31
   H(+) + 2-phospho-D-glycerate + ADP ⇌ D-glycerate + ATP  (intracellular)
   Genes: MetaCyc_GJBA_46_MONOMER or MetaCyc_GJBA_110_MONOMER

18. glyceraldehyde ferredoxin oxidoreductase, EC 1.2.7.5
   H(+) + reduced ferredoxin + D-glycerate ⇌ oxidized ferredoxin + H2O + D-glyceraldehyde  (intracellular)
   Genes: aor or TAM4_RS00315

Subsystem: Pentose phosphate pathway